Organism: Olea europaea
Source: MapMan bin assignment (PLAZA 5.0)

Genes assigned to this bin (1):
- Oeu019302.2

MapMan bin: Vesicle trafficking > post-Golgi trafficking > vesicle tethering > RAB-GTPase membrane association > RAB-GDI displacement factor (GDF) activities > H-class Rab-GDF protein
Identifier: 22.3.4.4.3.3
Parent bin: Vesicle trafficking > post-Golgi trafficking > vesicle tethering > RAB-GTPase membrane association > RAB-GDI displacement factor (GDF) activities
